Cobalamin transport and metabolism - Phyllobacterium sp. 628
KEGG pathway phyl04980
Organism: Phyllobacterium sp. 628 (Prokaryotes > Bacteria > Alphaproteobacteria > Phyllobacterium)
Projected from a reference pathway through KEGG orthologs, so not all of it need apply to this organism.
Class: Organismal Systems > Digestive system

[Interactions and regulation (reference wiring, genes placed by orthology)]
  HB779_01675 [MMAB] activates Cob(II)alamin by binding.
  Cobamide coenzyme activates scpA/HB779_10695 [MUT].

[Genes]
  bmt (HB779_17835): betaine--homocysteine S-methyltransferase [K00548; EC 2.1.1.13]
  HB779_17905: methyltetrahydrofolate cobalamin methyltransferase [K00548; EC 2.1.1.13]
  metH (HB779_23555): methionine synthase [K00548; EC 2.1.1.13]
  HB779_01675: cob(I)yrinic acid a,c-diamide adenosyltransferase [K00798; EC 2.5.1.17]
  scpA (HB779_10690): methylmalonyl-CoA mutase [K01847; EC 5.4.99.2]
  HB779_10695: methylmalonyl-CoA mutase [K01847; EC 5.4.99.2]
